# RNA degradation - Arthrobacter gengyunqii
KEGG pathway ageg03018
Organism: Arthrobacter gengyunqii (Prokaryotes > Bacteria > Actinomycetota > Arthrobacter)
Derived from the reference map by orthology, which does not show that the pathway is active here.
Class: Genetic Information Processing > Folding, sorting and degradation

[Genes]
eno (MUG94_04460): phosphopyruvate hydratase [K01689; EC 4.2.1.11]
MUG94_05750: polyribonucleotide nucleotidyltransferase [K00962; EC 2.7.7.8]
MUG94_14065: DEAD/DEAH box helicase [K05592; EC 5.6.2.7]
MUG94_01745: RecQ family ATP-dependent DNA helicase [K03654; EC 5.6.2.4]
rho (MUG94_12160): transcription termination factor Rho [K03628]
MUG94_05825: ribonuclease J [K12574; EC 3.1.-.-]
MUG94_08365: ribonuclease J [K12574; EC 3.1.-.-]
dnaK (MUG94_15210): molecular chaperone DnaK [K04043]
groL (MUG94_02460): chaperonin GroEL [K04077; EC 5.6.1.7]
groL (MUG94_13455): chaperonin GroEL [K04077; EC 5.6.1.7]
MUG94_13975: RNA degradosome polyphosphate kinase [K00937; EC 2.7.4.1]
ppk2 (MUG94_02835): polyphosphate kinase 2 [K22468; EC 2.7.4.34]
MUG94_17070: CCA tRNA nucleotidyltransferase [K00974; EC 2.7.7.72, 3.1.3.-, 3.1.4.-]
